Pyridoxal 5'-phosphate salvage in Laodelphax striatellus

Class: Cofactor metabolism. Proteins placed by automatic annotation (unreviewed entries).

Sub-pathway: pyridoxal 5'-phosphate from pyridoxal
Step 1 of 1: pyridoxal kinase (EC 2.7.1.35). Genes: LSTR_LSTR003439 (A0A482X2M4)
  pyridoxal + ATP = pyridoxal 5'-phosphate + ADP + H(+) [RHEA:10224]
  pyridoxamine + ATP = pyridoxamine 5'-phosphate + ADP + H(+) [RHEA:25104]
  pyridoxine + ATP = pyridoxine 5'-phosphate + ADP + H(+) [RHEA:25108]

Not placed at a step:
Other members. Genes: LSTR_LSTR003992 (A0A482WF26), LSTR_LSTR008950 (A0A482WJW5)
